Organism: Sphingopyxis alaskensis RB2256. Proteins placed by automatic annotation (unreviewed entries).

Sub-pathway: phenylpyruvate from prephenate
Step 1 of 1: prephenate dehydratase (EC 4.2.1.51). Genes: Sala_0622 (Q1GVH9)
  prephenate + H(+) = 3-phenylpyruvate + CO2 + H2O [RHEA:21648]

Pathway: L-phenylalanine biosynthesis (amino-acid biosynthesis) in Sphingopyxis alaskensis RB2256.
